# Il12b
Organism: Rattus norvegicus

Receptors in cell-cell communication lists:
Il12rb1: listed by ConnectomeDB2025; inferred from the human pair; PMID 29287995, 7843232
Il12rb2: listed by ConnectomeDB2025; inferred from the human pair; PMID 11086056, 9498755